Pathway: Starch and sucrose metabolism - Candidatus Thiocaldithrix dubininis
KEGG pathway tdu00500
Organism: Candidatus Thiocaldithrix dubininis (Prokaryotes > Bacteria > other Gammaproteobacteria > Thiocaldithrix)
The steps and any description are KEGG's general ones. This genome's genes are matched to them by orthology.
Class: Metabolism > Carbohydrate metabolism

## Glycogen biosynthesis, glucose-1P => glycogen/starch (module M00854, complete in this genome)
Step 1: D-Glucose 1-phosphate => UDP-glucose. UTP + D-Glucose 1-phosphate <=> Diphosphate + UDP-glucose (R00289, EC 2.7.7.9). Catalysed by UTP--glucose-1-phosphate uridylyltransferase: galU (QJT80_11090).
Step 2: UDP-glucose => Amylose. Reaction R00292. No gene is listed for this step.
Step 3: From the substrate of step 1: D-Glucose 1-phosphate => ADP-glucose. ATP + D-Glucose 1-phosphate <=> Diphosphate + ADP-glucose (R00948, EC 2.7.7.27). Catalysed by glucose-1-phosphate adenylyltransferase: glgC (QJT80_02070), glgC (QJT80_09065).
Step 4: ADP-glucose => Amylose. ADP-glucose + Amylose <=> ADP + Amylose (R02421, EC 2.4.1.21). Catalysed by starch synthase: glgA (QJT80_02050).
Step 5: Amylose <=> Starch (R02110, EC 2.4.1.18). Catalysed by 1,4-alpha-glucan branching enzyme: glgB (QJT80_02055), QJT80_10505.

## Glycogen degradation, glycogen => glucose-6P (module M00855, partly present)
Step 1: Starch => D-Glucose 1-phosphate. Starch + Orthophosphate <=> Amylose + D-Glucose 1-phosphate (R02111, EC 2.4.1.1). Catalysed by glycogen phosphorylase: QJT80_02045; 4-alpha-glucanotransferase: malQ (QJT80_02060).
Step 2: D-Glucose 1-phosphate <=> D-Glucose 6-phosphate (R08639, EC 5.4.2.2). Catalysed by phosphoglucomutase: QJT80_11140.

## Further reactions
- D-Glucose => D-Glucose 6-phosphate. ATP + D-Glucose <=> ADP + D-Glucose 6-phosphate (R00299, EC 2.7.1.2). Catalysed by glucokinase: QJT80_02075.
- D-Glucose 6-phosphate <=> D-Fructose 6-phosphate (R00771, EC 5.3.1.9). Catalysed by glucose-6-phosphate isomerase: pgi (QJT80_02080).
- Starch <=> Dextrin + Maltose (R02112, EC 3.2.1.1). Catalysed by alpha-amylase: QJT80_05805.
- Maltose => D-Glucose + Amylose. Amylose + n D-Glucose <=> n Maltose (R05196, EC 2.4.1.25). Catalysed by 4-alpha-glucanotransferase: malQ.
- Maltodextrin => Maltose. Maltodextrin + H2O <=> Maltose (R11262, EC 3.2.1.1). Catalysed by alpha-amylase: QJT80_05805.
- D-Fructose => D-Fructose 6-phosphate. ATP + D-Fructose <=> ADP + D-Fructose 6-phosphate (R00760, EC 2.7.1.4). Catalysed by fructokinase: QJT80_01515.

## Modules complete in this genome
- Glycogen biosynthesis, glucose-1P => glycogen/starch (M00854)
